MapMan bin: Nucleotide metabolism > purines > GMP biosynthesis > AMP deaminase activities > N6-methylated-AMP deaminase (MAPDA/ADAL)
Species: Aegilops tauschii
Database: MapMan bin assignment (PLAZA 5.0)
Identifier: 6.1.2.1.2
Parent bin: Nucleotide metabolism > purines > GMP biosynthesis > AMP deaminase activities

Genes assigned to this bin (2):
- AET2Gv20255200
- AET2Gv20255800
